Organism: Trifolium pratense
Source: MapMan bin assignment (PLAZA 5.0)

Genes assigned to this bin (2):
- TPR.G36668
- TPR.G35735

MapMan bin: Redox homeostasis > ascorbate-based redox regulation > glutathione reductase (GR)
Identifier: 10.5.4
Parent bin: Redox homeostasis > ascorbate-based redox regulation
